Pathway: Bacterial chemotaxis - Sulfobacillus acidophilus TPY
KEGG pathway say02030
Organism: Sulfobacillus acidophilus TPY (Prokaryotes > Bacteria > Clostridia > Sulfobacillus)
Genes are placed on KEGG's reference pathway by orthology. The organism may not use every step.
Class: Cellular Processes > Cell motility

Interactions and regulation (reference wiring, genes placed by orthology)
- cheA activates cheY and cheB by phosphorylation.
- cheB activates and inhibits mcp/pilJ/TPY_0311 [mcp] by demethylation.
- mcp/pilJ/TPY_0311 [mcp] activates the complex of TPY_2487 [cheW] + cheA.
- cheY acts indirectly on the complex of fliNY/TPY_2480 [fliN] + fliM + fliG.
- cheY dissociates from TPY_2483 [cheC].
- The complex of fliNY/TPY_2480 [fliN] + fliM + fliG acts indirectly on the complex of motA + motB.
- cheR activates and inhibits mcp/pilJ/TPY_0311 [mcp] by methylation.
- fliNY/TPY_2480 [fliN] inhibits cheY by dephosphorylation.
- D-Ribose activates rbsB.

Genes
- cheR (TPY_2481): chemotaxis protein methyltransferase CheR [K00575; EC 2.1.1.80]
- fliG (TPY_1192): flagellar motor switch protein FliG [K02410]
- fliG (TPY_2400): flagellar motor switch protein FliG [K02410]
- fliM (TPY_2371): flagellar motor switch protein FliM [K02416]
- fliNY (TPY_2370): flagellar motor switch protein FliN [K02417]
- TPY_2480: flagellar motor switch protein FliN [K02417]
- motA (TPY_2406): flagellar motor component [K02556]
- motB (TPY_2405): chemotaxis protein MotB [K02557]
- TPY_0311: methyl-accepting chemotaxis protein [K03406]
- mcp (TPY_0451): methyl-accepting chemotaxis sensory transducer [K03406]
- pilJ (TPY_1904): methyl-accepting chemotaxis sensory transducer [K03406]
- mcp (TPY_3086): methyl-accepting chemotaxis sensory transducer with Cache sensor [K03406]
- cheA (TPY_2486): CheA signal transduction histidine kinase [K03407; EC 2.7.13.3]
- TPY_2487: purine-binding chemotaxis protein CheW [K03408]
- TPY_2483: chemotaxis protein CheC [K03410]
- cheB (TPY_2482): response regulator receiver modulated CheB methylesterase [K03412; EC 3.1.1.61, 3.5.1.44]
- cheY (TPY_2485): two-component response regulator involved in modulation of flagellar, CheY [K03413]
- rbsB (TPY_1996): ribose transport system substrate-binding protein [K10439]
